One subsystem of AGORA2 Clostridium cellobioparum DSM 1351, a genome-scale metabolic model of Clostridium cellobioparum DSM 1351, version 2.01: 8 reactions and 11 genes.

- D-Erythrose 4-phosphate + H2O + NAD+ <=> 4-Phospho-D-erythronate + 2 H+ + NADH in the cytosol. Erythrose 4-phosphate dehydrogenase (EC 1.2.1.72), encoded by g.240320.CDS.445 or g.240320.CDS.1214.
- O2 + Pyridoxine 5-phosphate => Hydrogen peroxide + Pyridoxal 5-phosphate in the cytosol. Pyridoxine 5-Phosphate Oxidase (EC 1.4.3.5), encoded by g.240320.CDS.2879 or g.240320.CDS.1633.
- Glyceraldehyde 3-phosphate + L-glutamine + D-ribulose 5-phosphate(2-) => L-glutamate + 3 H2O + H+ + phosphate + Pyridoxal 5-phosphate in the cytosol. Pyridoxine biosynthesis glutamine amidotransferase (EC 2.4.2.-), encoded by g.240320.CDS.1340 or g.240320.CDS.1918.
- L-glutamate + 2-Oxo-3-hydroxy-4-phosphobutanoate <=> 2-Oxoglutarate + O-Phospho-4-hydroxy-L-threonine in the cytosol. O-Phospho-4-hydroxy-L-threonine:2-oxoglutarate aminotransferase (EC 2.6.1.52), encoded by g.240320.CDS.3919.
- H2O + O-Phospho-4-hydroxy-L-threonine => 4-Hydroxy-L-threonine + phosphate in the cytosol. 4-Hydroxy-L-threonine synthase (EC 4.2.3.1), encoded by g.240320.CDS.5054.
- NAD+ + O-Phospho-4-hydroxy-L-threonine <=> 2-Amino-3-oxo-4-phosphonooxybutyrate + H+ + NADH in the cytosol. NAD-dependent threonine 4-phosphate dehydrogenase (EC 1.1.1.262), encoded by (g.240320.CDS.2559 or g.240320.CDS.2411 or g.240320.CDS.5206) or (g.240320.CDS.2559 or g.240320.CDS.5206 or g.240320.CDS.2411).
- 2-Amino-3-oxo-4-phosphonooxybutyrate + H+ => 3-Amino-2-oxopropyl phosphate + CO2 in the cytosol. 4-hydroxythreonine-4-phosphate dehydrogenase (EC 1.1.1.262), encoded by g.240320.CDS.5206 or g.240320.CDS.2411 or g.240320.CDS.2559.
- H2O + O2 + Pyridoxamine 5-phosphate => Hydrogen peroxide + Ammonium + Pyridoxal 5-phosphate in the cytosol. Pyridoxamine 5-Phosphate Oxidase (EC 1.4.3.5), encoded by g.240320.CDS.2879 or g.240320.CDS.1633.

Genes: g.240320.CDS.5054, g.240320.CDS.5206, g.240320.CDS.2411, g.240320.CDS.2559, g.240320.CDS.445, g.240320.CDS.1214, g.240320.CDS.3919, g.240320.CDS.2879, g.240320.CDS.1633, g.240320.CDS.1340, g.240320.CDS.1918

Subsystem: Vitamin B6 metabolism